Pathway: Fatty acid degradation - Kangiella aquimarina
KEGG pathway kam00071
Organism: Kangiella aquimarina (Prokaryotes > Bacteria > other Gammaproteobacteria > Kangiella)
The steps and any description are KEGG's general ones. This genome's genes are matched to them by orthology.
Only part of this genome's gene assignments is listed here.
Class: Metabolism > Lipid metabolism

beta-Oxidation (module M00087, complete in this genome):
Step 1: Palmitoyl-CoA => trans-Hexadec-2-enoyl-CoA. Reaction R01279.
Step 2: trans-Hexadec-2-enoyl-CoA <=> (S)-3-Hydroxyhexadecanoyl-CoA. (S)-3-Hydroxyhexadecanoyl-CoA <=> trans-Hexadec-2-enoyl-CoA + H2O (R04738, EC 4.2.1.17). Catalysed by 3-hydroxyacyl-CoA dehydrogenase / enoyl-CoA hydratase / 3-hydroxybutyryl-CoA epimerase: fadJ (SR900_04960); 3-hydroxyacyl-CoA dehydrogenase / enoyl-CoA hydratase / 3-hydroxybutyryl-CoA epimerase / enoyl-CoA isomerase: fadB (SR900_01750).
Step 3: (S)-3-Hydroxyhexadecanoyl-CoA <=> 3-Oxopalmitoyl-CoA. (S)-3-Hydroxyhexadecanoyl-CoA + NAD+ <=> 3-Oxopalmitoyl-CoA + NADH + H+ (R04737, EC 1.1.1.35). Catalysed by 3-hydroxyacyl-CoA dehydrogenase / enoyl-CoA hydratase / 3-hydroxybutyryl-CoA epimerase: fadJ; 3-hydroxyacyl-CoA dehydrogenase / enoyl-CoA hydratase / 3-hydroxybutyryl-CoA epimerase / enoyl-CoA isomerase: fadB.
Step 4: 3-Oxopalmitoyl-CoA <=> Tetradecanoyl-CoA + Acetyl-CoA. Tetradecanoyl-CoA + Acetyl-CoA <=> CoA + 3-Oxopalmitoyl-CoA (R03991, EC 2.3.1.16). Catalysed by acetyl-CoA acyltransferase: fadA (SR900_01745), fadI (SR900_04955).
Step 5: Tetradecanoyl-CoA => trans-Tetradec-2-enoyl-CoA. Reaction R03990.
Step 6: trans-Tetradec-2-enoyl-CoA <=> (S)-3-Hydroxytetradecanoyl-CoA. (S)-3-Hydroxytetradecanoyl-CoA <=> trans-Tetradec-2-enoyl-CoA + H2O (R04740, EC 4.2.1.17). Catalysed by 3-hydroxyacyl-CoA dehydrogenase / enoyl-CoA hydratase / 3-hydroxybutyryl-CoA epimerase: fadJ; 3-hydroxyacyl-CoA dehydrogenase / enoyl-CoA hydratase / 3-hydroxybutyryl-CoA epimerase / enoyl-CoA isomerase: fadB.
Step 7: (S)-3-Hydroxytetradecanoyl-CoA <=> 3-Oxotetradecanoyl-CoA. (S)-3-Hydroxytetradecanoyl-CoA + NAD+ <=> 3-Oxotetradecanoyl-CoA + NADH (R04739, EC 1.1.1.35). Catalysed by 3-hydroxyacyl-CoA dehydrogenase / enoyl-CoA hydratase / 3-hydroxybutyryl-CoA epimerase: fadJ; 3-hydroxyacyl-CoA dehydrogenase / enoyl-CoA hydratase / 3-hydroxybutyryl-CoA epimerase / enoyl-CoA isomerase: fadB.
Step 8: 3-Oxotetradecanoyl-CoA <=> Lauroyl-CoA + Acetyl-CoA. Lauroyl-CoA + Acetyl-CoA <=> CoA + 3-Oxotetradecanoyl-CoA (R03858, EC 2.3.1.16). Catalysed by acetyl-CoA acyltransferase: fadA, fadI.
Step 9: Lauroyl-CoA => 2-trans-Dodecenoyl-CoA. Reaction R03857.
Step 10: 2-trans-Dodecenoyl-CoA <=> (S)-3-Hydroxydodecanoyl-CoA. (S)-3-Hydroxydodecanoyl-CoA <=> 2-trans-Dodecenoyl-CoA + H2O (R04170, EC 4.2.1.17). Catalysed by 3-hydroxyacyl-CoA dehydrogenase / enoyl-CoA hydratase / 3-hydroxybutyryl-CoA epimerase: fadJ; 3-hydroxyacyl-CoA dehydrogenase / enoyl-CoA hydratase / 3-hydroxybutyryl-CoA epimerase / enoyl-CoA isomerase: fadB.
Step 11: (S)-3-Hydroxydodecanoyl-CoA <=> 3-Oxododecanoyl-CoA. (S)-3-Hydroxydodecanoyl-CoA + NAD+ <=> 3-Oxododecanoyl-CoA + NADH + H+ (R04741, EC 1.1.1.35). Catalysed by 3-hydroxyacyl-CoA dehydrogenase / enoyl-CoA hydratase / 3-hydroxybutyryl-CoA epimerase: fadJ; 3-hydroxyacyl-CoA dehydrogenase / enoyl-CoA hydratase / 3-hydroxybutyryl-CoA epimerase / enoyl-CoA isomerase: fadB.
Step 12: 3-Oxododecanoyl-CoA <=> Decanoyl-CoA + Acetyl-CoA. Decanoyl-CoA + Acetyl-CoA <=> CoA + 3-Oxododecanoyl-CoA (R04742, EC 2.3.1.16). Catalysed by acetyl-CoA acyltransferase: fadA, fadI.
Step 13: Decanoyl-CoA => trans-Dec-2-enoyl-CoA. Reaction R04754.
Step 14: trans-Dec-2-enoyl-CoA <=> (S)-Hydroxydecanoyl-CoA. (S)-Hydroxydecanoyl-CoA <=> trans-Dec-2-enoyl-CoA + H2O (R04744, EC 4.2.1.17). Catalysed by 3-hydroxyacyl-CoA dehydrogenase / enoyl-CoA hydratase / 3-hydroxybutyryl-CoA epimerase: fadJ; 3-hydroxyacyl-CoA dehydrogenase / enoyl-CoA hydratase / 3-hydroxybutyryl-CoA epimerase / enoyl-CoA isomerase: fadB.
Step 15: (S)-Hydroxydecanoyl-CoA <=> 3-Oxodecanoyl-CoA. Reaction R04743.
Step 16: 3-Oxodecanoyl-CoA <=> Octanoyl-CoA + Acetyl-CoA. Octanoyl-CoA + Acetyl-CoA <=> CoA + 3-Oxodecanoyl-CoA (R03778, EC 2.3.1.16). Catalysed by acetyl-CoA acyltransferase: fadA, fadI.
Step 17: Octanoyl-CoA => trans-Oct-2-enoyl-CoA. Reaction R03777.
Step 18: trans-Oct-2-enoyl-CoA <=> (S)-3-Hydroxyoctanoyl-CoA. (S)-3-Hydroxyoctanoyl-CoA <=> trans-Oct-2-enoyl-CoA + H2O (R04746, EC 4.2.1.17). Catalysed by 3-hydroxyacyl-CoA dehydrogenase / enoyl-CoA hydratase / 3-hydroxybutyryl-CoA epimerase: fadJ; 3-hydroxyacyl-CoA dehydrogenase / enoyl-CoA hydratase / 3-hydroxybutyryl-CoA epimerase / enoyl-CoA isomerase: fadB.
Step 19: (S)-3-Hydroxyoctanoyl-CoA <=> 3-Oxooctanoyl-CoA. (S)-3-Hydroxyoctanoyl-CoA + NAD+ <=> 3-Oxooctanoyl-CoA + NADH + H+ (R04745, EC 1.1.1.35). Catalysed by 3-hydroxyacyl-CoA dehydrogenase / enoyl-CoA hydratase / 3-hydroxybutyryl-CoA epimerase: fadJ; 3-hydroxyacyl-CoA dehydrogenase / enoyl-CoA hydratase / 3-hydroxybutyryl-CoA epimerase / enoyl-CoA isomerase: fadB.
Step 20: 3-Oxooctanoyl-CoA <=> Hexanoyl-CoA + Acetyl-CoA. Hexanoyl-CoA + Acetyl-CoA <=> CoA + 3-Oxooctanoyl-CoA (R04747, EC 2.3.1.16). Catalysed by acetyl-CoA acyltransferase: fadA, fadI.
Step 21: Hexanoyl-CoA => trans-Hex-2-enoyl-CoA. Hexanoyl-CoA + FAD <=> trans-Hex-2-enoyl-CoA + FADH2 (R04751, EC 1.3.8.1). Catalysed by butyryl-CoA dehydrogenase: SR900_09255.
Step 22: trans-Hex-2-enoyl-CoA <=> (S)-Hydroxyhexanoyl-CoA. (S)-Hydroxyhexanoyl-CoA <=> trans-Hex-2-enoyl-CoA + H2O (R04749, EC 4.2.1.17). Catalysed by 3-hydroxyacyl-CoA dehydrogenase / enoyl-CoA hydratase / 3-hydroxybutyryl-CoA epimerase: fadJ; 3-hydroxyacyl-CoA dehydrogenase / enoyl-CoA hydratase / 3-hydroxybutyryl-CoA epimerase / enoyl-CoA isomerase: fadB.
Step 23: (S)-Hydroxyhexanoyl-CoA <=> 3-Oxohexanoyl-CoA. (S)-Hydroxyhexanoyl-CoA + NAD+ <=> 3-Oxohexanoyl-CoA + NADH + H+ (R04748, EC 1.1.1.35). Catalysed by 3-hydroxyacyl-CoA dehydrogenase / enoyl-CoA hydratase / 3-hydroxybutyryl-CoA epimerase: fadJ; 3-hydroxyacyl-CoA dehydrogenase / enoyl-CoA hydratase / 3-hydroxybutyryl-CoA epimerase / enoyl-CoA isomerase: fadB.
Step 24: 3-Oxohexanoyl-CoA <=> Butanoyl-CoA + Acetyl-CoA. Acetyl-CoA + Butanoyl-CoA <=> CoA + 3-Oxohexanoyl-CoA (R01177, EC 2.3.1.16, 2.3.1.9). Catalysed by acetyl-CoA C-acetyltransferase: SR900_09250; acetyl-CoA acyltransferase: fadA, fadI.
Step 25: Butanoyl-CoA => Crotonoyl-CoA. Butanoyl-CoA + FAD <=> FADH2 + Crotonoyl-CoA (R01175, EC 1.3.8.1). Catalysed by butyryl-CoA dehydrogenase: SR900_09255.
Step 26: Crotonoyl-CoA <=> (S)-3-Hydroxybutanoyl-CoA. (S)-3-Hydroxybutanoyl-CoA <=> Crotonoyl-CoA + H2O (R03026, EC 4.2.1.17). Catalysed by 3-hydroxyacyl-CoA dehydrogenase / enoyl-CoA hydratase / 3-hydroxybutyryl-CoA epimerase: fadJ; 3-hydroxyacyl-CoA dehydrogenase / enoyl-CoA hydratase / 3-hydroxybutyryl-CoA epimerase / enoyl-CoA isomerase: fadB.
Step 27: (S)-3-Hydroxybutanoyl-CoA <=> Acetoacetyl-CoA. (S)-3-Hydroxybutanoyl-CoA + NAD+ <=> Acetoacetyl-CoA + NADH + H+ (R01975, EC 1.1.1.35). Catalysed by 3-hydroxyacyl-CoA dehydrogenase / enoyl-CoA hydratase / 3-hydroxybutyryl-CoA epimerase: fadJ; 3-hydroxyacyl-CoA dehydrogenase / enoyl-CoA hydratase / 3-hydroxybutyryl-CoA epimerase / enoyl-CoA isomerase: fadB.
Step 28: Acetoacetyl-CoA <=> Acetyl-CoA. 2 Acetyl-CoA <=> CoA + Acetoacetyl-CoA (R00238, EC 2.3.1.16, 2.3.1.9). Catalysed by acetyl-CoA C-acetyltransferase: SR900_09250; acetyl-CoA acyltransferase: fadA, fadI.

Further reactions:
Hexadecanoic acid <=> Palmitoyl-CoA. ATP + Hexadecanoic acid + CoA <=> AMP + Palmitoyl-CoA + Diphosphate (R01280, EC 6.2.1.3). Catalysed by long-chain-fatty-acid---CoA ligase: SR900_07655, fadD (SR900_07740).
(S)-3-Hydroxybutanoyl-CoA <=> (R)-3-Hydroxybutanoyl-CoA (R03276, EC 5.1.2.3). Catalysed by 3-hydroxyacyl-CoA dehydrogenase / enoyl-CoA hydratase / 3-hydroxybutyryl-CoA epimerase: fadJ; 3-hydroxyacyl-CoA dehydrogenase / enoyl-CoA hydratase / 3-hydroxybutyryl-CoA epimerase / enoyl-CoA isomerase: fadB.
Glutaryl-CoA => Crotonoyl-CoA. Glutaryl-CoA + FAD <=> FADH2 + Crotonoyl-CoA + CO2 (R02487, EC 1.3.8.6). Catalysed by glutaryl-CoA dehydrogenase: SR900_08520.
cis,cis-3,6-Dodecadienoyl-CoA <=> trans,cis-Lauro-2,6-dienoyl-CoA (R04756, EC 5.3.3.8). Catalysed by 3-hydroxyacyl-CoA dehydrogenase / enoyl-CoA hydratase / 3-hydroxybutyryl-CoA epimerase / enoyl-CoA isomerase: fadB.
Primary alcohol <=> Aldehyde. Primary alcohol + NAD+ <=> Aldehyde + NADH + H+ (R00623, EC 1.1.1.1). Catalysed by S-(hydroxymethyl)glutathione dehydrogenase / alcohol dehydrogenase: SR900_04620.

Modules complete in this genome:
beta-Oxidation, acyl-CoA synthesis (M00086)
beta-Oxidation (M00087)
